Organism: Methanoculleus bourgensis, genome GCF_900036045.1 (Euryarchaeota); 1 of 12 orthologous groups of one pathway present.

- AtpE, FoF1-type ATP synthase, membrane subunit c/Archaeal/vacuolar-type H+-ATPase, subunit K (COG0636; EC 7.1.2.2): MAB1_RS00850 (WP_062261166.1, 82 aa)
  ATP + H2O + 4 H(+)(in) = ADP + phosphate + 5 H(+)(out)
Not found in this genome: AtpA (COG0056), AtpD (COG0055), AtpG (COG0224), AtpH (COG0712), AtpC (COG0355), AtpB (COG0356), AtpF (COG0711), AtpI (COG3312), AtpZ (COG5336), Atp1 (COG5756), AtpR (COG5757)

Pathway or system: FoF1-type ATP synthase.
